Gut microbiome atlas model msp_0197: Pyruvate metabolism
Organism: Megasphaera sp. BL7 & NM10 (metagenomic species pangenome msp_0197)
12 reactions.
The model file names no subsystems; reactions are grouped by the subsystem or pathway that their identifiers have in BiGG, VMH, KEGG or MetaCyc, so a group may be only a fragment of its pathway.

1. (S)-Lactate:ferricytochrome-c 2-oxidoreductase (rxn00145), EC 1.1.2.3
   2 Cytochrome c3+ + L-Lactate → Pyruvate + 2 H+ + 2 Cytochrome c2+  (cytosol)

2. ATP:pyruvate,water phosphotransferase (rxn00147), EC 2.7.9.2
   H2O + ATP + Pyruvate → Phosphate + AMP + Phosphoenolpyruvate + H+  (cytosol)

3. NTP:pyruvate O2-phosphotransferase (rxn01667), EC 2.7.1.40
   Phosphoenolpyruvate + NDP → Pyruvate + NTP  (cytosol)

4. Pyruvate:oxygen 2-oxidoreductase (phosphorylating) (rxn00152), EC 1.2.3.3
   O2 + Phosphate + Pyruvate + 2 H+ → CO2 + H2O2 + Acetylphosphate  (cytosol)

5. Acetyl-CoA:formate C-acetyltransferase (rxn00157), EC 2.3.1.54
   CoA + Pyruvate → Acetyl-CoA + Formate  (cytosol)

6. Acetyl-CoA:propanoate CoA-transferase (rxn00677), EC 2.8.3.1
   Acetyl-CoA + Propionate ⇌ Acetate + Propionyl-CoA  (cytosol)

7. (S)-Malate:NADP+ oxidoreductase(oxaloacetate-decarboxylating) (rxn00159), EC 1.1.1.38, 1.1.1.39, 1.1.1.40, 4.1.1.3
   NAD + L-Malate ⇌ NADH + CO2 + Pyruvate  (cytosol)

8. (S)-Malate:NADP+ oxidoreductase(oxaloacetate-decarboxylating) (rxn00161), EC 1.1.1.38, 1.1.1.39, 1.1.1.40, 4.1.1.3
   NADP + L-Malate ⇌ NADPH + CO2 + Pyruvate  (cytosol)

9. Oxaloacetate carboxy-lyase (rxn00162), EC 4.1.1.3
   Oxaloacetate + H+ → CO2 + Pyruvate  (cytosol)

10. S-(2-Hydroxyacyl)glutathione hydrolase (rxn01274), EC 3.1.2.6
   H2O + (R)-S-Lactoylglutathione → GSH + H+ + D-Lactate  (cytosol)

11. (R)-S-Lactoylglutathione methylglyoxal-lyase (isomerizing) (rxn01834), EC 4.4.1.5
   (R)-S-Lactoylglutathione → GSH + 2-Oxopropanal  (cytosol)

12. (R)-Lactaldehyde:NAD+ oxidoreductase (rxn01831), EC 1.1.1.78, 1.1.1.79, 1.1.1.21
   NADH + H+ + 2-Oxopropanal → NAD + D-Lactaldehyde  (cytosol)